Organism: Aspergillus arachidicola. Proteins placed by automatic annotation (unreviewed entries).

Sub-pathway: L-threonine from L-aspartate
Step 3 of 5: homoserine dehydrogenase (EC 1.1.1.3). Genes: AARAC_005292 (A0A2G7FKV3)
  L-homoserine + NADP(+) = L-aspartate 4-semialdehyde + NADPH + H(+) [RHEA:15761]
Step 4 of 5: homoserine kinase (EC 2.7.1.39). Genes: AARAC_007036 (A0A2G7FXX9)
  L-homoserine + ATP = O-phospho-L-homoserine + ADP + H(+) [RHEA:13985]

Pathway: L-threonine biosynthesis (amino-acid biosynthesis) in Aspergillus arachidicola.
